D-ribose degradation in Streptomyces mimosae

Class: Carbohydrate metabolism. Proteins placed by automatic annotation (unreviewed entries).

Sub-pathway: D-ribose 5-phosphate from beta-D-ribopyranose
Step 2 of 2: ribokinase (EC 2.7.1.15). Genes: rbsK (FH607_026135, A0A5N5ZZS2)
  D-ribose + ATP = D-ribose 5-phosphate + ADP + H(+) [RHEA:13697]
